A KEGG organism pathway
Organism: Cellvibrio sp. PSBB006 (Prokaryotes > Bacteria > other Gammaproteobacteria > Cellvibrio)
Genes are placed on KEGG's reference pathway by orthology. The organism may not use every step.

Reactions
- 1D-myo-Inositol 3-phosphate => myo-Inositol. 1D-myo-Inositol 3-phosphate + H2O <=> myo-Inositol + Orthophosphate (R01187, EC 3.1.3.25). Catalysed by myo-inositol-1(or 4)-monophosphatase: CBR65_05625.
- Inositol 1-phosphate => myo-Inositol. Inositol 1-phosphate + H2O <=> myo-Inositol + Orthophosphate (R01185, EC 3.1.3.25). Catalysed by myo-inositol-1(or 4)-monophosphatase: CBR65_05625.
- Glycerone phosphate => D-Glyceraldehyde 3-phosphate. D-Glyceraldehyde 3-phosphate <=> Glycerone phosphate (R01015, EC 5.3.1.1). Catalysed by triosephosphate isomerase (TIM): CBR65_08920, CBR65_09450.
- myo-Inositol 4-phosphate => myo-Inositol. myo-Inositol 4-phosphate + H2O <=> myo-Inositol + Orthophosphate (R01186, EC 3.1.3.25). Catalysed by myo-inositol-1(or 4)-monophosphatase: CBR65_05625.
- Phytic acid => D-myo-Inositol 1,2,4,5,6-pentakisphosphate. Phytic acid + H2O <=> D-myo-Inositol 1,2,4,5,6-pentakisphosphate + Orthophosphate (R03371, EC 3.1.3.8). Catalysed by 3-phytase: CBR65_08845.

The pathway described above: Inositol phosphate metabolism - Cellvibrio sp. PSBB006
KEGG pathway cell00562
Class: Metabolism > Carbohydrate metabolism
